Organism: Streptomyces mesophilus. Proteins placed by automatic annotation (unreviewed entries).

Sub-pathway: (S)-allantoin from urate
Step 1 of 3: factor independent urate hydroxylase (EC 1.7.3.3). Genes: pucL (G6045_03805, A0A6G4XDL8), pucL (G6045_23250, A0A6G4XM89)
  urate + O2 + H2O = 5-hydroxyisourate + H2O2 [RHEA:21368]

Pathway: urate degradation (purine metabolism) in Streptomyces mesophilus.
